Pyrimidine metabolism in Legionella wadsworthii DSM 21896 ATCC 33877
Subsystem of EMBL GEMs Legionella wadsworthii DSM 21896 ATCC 33877, a genome-scale metabolic model of Legionella wadsworthii DSM 21896 ATCC 33877. It holds 3 reactions and 3 genes.
The model file names no subsystems; reactions are grouped by the subsystem or pathway that their identifiers have in BiGG, VMH, KEGG or MetaCyc, so a group may be only a fragment of its pathway.

reaction | equation | compartment | EC | gene rule | PMID
DCTP deaminase | CTP + H+ + H2O -> Ammonium + UTP | cytosol | 3.5.4.13 | WP_031566850.1 | -
ITP:cytidine 5'-phosphotransferase | Cytidine + ITP -> CMP + H+ + IDP | cytosol | 2.7.1.48 | WP_031564062.1 or WP_031566781.1 | -
Uridine kinase (ITP:Uridine) | ITP + Uridine -> H+ + IDP + UMP | cytosol | 2.7.1.48 | WP_031564062.1 or WP_031566781.1 | -

Genes: WP_031566850.1, WP_031564062.1, WP_031566781.1